Organism: Bos taurus

Inferred computationally, by protein orthology, from the curated human pathway; names of forms and residue numbers follow that pathway's proteins.

Steps, following the curated links (steps without a link are placed after those that make their inputs):

1. Thrombin-mediated activation of Proteinase-activated receptors
PAR3, 4 [plasma membrane] => Thrombin-activated PARs [plasma membrane] + PAR N-teminal fragments [extracellular region]
Catalyst: activated thrombin (factor IIa) [extracellular region], serine-type endopeptidase activity (EC 3.4.21.-)
Where:
  PAR3, 4 = any of F2RL2(22-374), F2RL3(18-385)
  Thrombin-activated PARs = any of F2RL2, F2RL3
  PAR N-teminal fragments = any of F2RL2(22-38), F2RL3(18-47)
  activated thrombin (factor IIa) = complex of F2(315-363), F2(364-622), 6 Ca2+
PMID: 1672265, 9087410, 9618465
Next: step 2, step 7, step 11

2. Thrombin-activated PARs binds G-protein Gq
Thrombin-activated PARs + Heterotrimeric G-protein Gq/11 (inactive) => Thrombin-activated PARs:Gq (inactive)
Compartment: plasma membrane
Where:
  Heterotrimeric G-protein Gq/11 (inactive) = complex of G-protein beta-gamma complex, G-protein alpha (q/11):GDP
  G-protein beta-gamma complex = complex of GNB, G-protein gamma subunit
  GNB = any of GNB1, GNB2, GNB3, GNB4, GNB5
  G-protein gamma subunit = any of GNG2, GNG3, GNG4, GNG5, GNG7, GNG8, GNGT2, GNG10, GNG11, GNG12, GNG13, GNGT1
  G-protein alpha (q/11):GDP = complex of G-protein alpha (q/11/14/15), GDP
  G-protein alpha (q/11/14/15) = any of GNA11, GNA14, GNAQ
  Thrombin-activated PARs:Gq (inactive) = complex of Thrombin-activated PARs, Heterotrimeric G-protein Gq/11 (inactive)
PMID: 8982657, 9296496
Next: step 3

3. Gq activation by PAR
Thrombin-activated PARs:Gq (inactive) [plasma membrane] + GTP [cytosol] => GDP [cytosol] + Thrombin-activated PAR:Gq (active) [plasma membrane]
Catalyst: Thrombin-activated PARs [plasma membrane], G protein-coupled receptor activity
Where:
  Thrombin-activated PAR:Gq (active) = complex of Thrombin-activated PARs, G protein-GTP
  G protein-GTP = complex of G-protein beta-gamma complex, G protein alpha:GTP complex
  G protein alpha:GTP complex = complex of GTP, G-protein alpha (q/11/14/15)
PMID: 16102047
Next: step 4

4. Thrombin-activated PARs:Gq (active) dissociate
Thrombin-activated PAR:Gq (active) => Thrombin-activated PARs + G-protein beta-gamma complex + G protein alpha:GTP complex
Compartment: plasma membrane
PMID: 18577758, 8736705
Leads on, in another pathway, to: Gbeta:gamma recruits PI3K gamma; Gbeta:gamma activation of PLC beta; GRK2 sequesters activated Gq; G alpha (q) binds to Trio family RhoGEFs; PAK1:ARHGEF6 complex binds G-protein beta-gamma complex; G beta-gamma complex and PIP3 recruit BTK to membrane; G alpha (q) inhibits PI3K alpha; G alpha (q) auto-inactivates by hydrolysing GTP to GDP

5. G12/13 activation by PAR
Thrombin activated PAR:G12/13 (inactive) [plasma membrane] + GTP [cytosol] => Thrombin activated PAR:G12/13 (active) [plasma membrane] + GDP [cytosol]
Catalyst: Thrombin-activated PARs [plasma membrane], G protein-coupled receptor activity
Where:
  Thrombin activated PAR:G12/13 (inactive) = complex of Thrombin-activated PARs, G-protein G12/G13 (inactive)
  G-protein G12/G13 (inactive) = any of Heterotrimeric G-protein G12 (inactive), Heterotrimeric G-protein G13 (inactive)
  Heterotrimeric G-protein G12 (inactive) = complex of G-protein alpha (12):GDP, G-protein beta-gamma complex
  G-protein alpha (12):GDP = complex of GNA12, GDP
  Heterotrimeric G-protein G13 (inactive) = complex of G-protein alpha (13):GDP, G-protein beta-gamma complex
  G-protein alpha (13):GDP = complex of GNA13, GDP
  Thrombin activated PAR:G12/13 (active) = complex of Thrombin-activated PARs, G-protein G12/G13 (active)
  G-protein G12/G13 (active) = any of Heterotrimeric G-protein G12 (active), Heterotrimeric G-protein G13 (active)
  Heterotrimeric G-protein G12 (active) = complex of G-protein alpha (12):GTP, G-protein beta-gamma complex
  G-protein alpha (12):GTP = complex of GNA12, GTP
  Heterotrimeric G-protein G13 (active) = complex of G-protein alpha (13):GTP, G-protein beta-gamma complex
  G-protein alpha (13):GTP = complex of GTP, GNA13
PMID: 16102047, 19212140, 14528298, 8290554
Next: step 6

6. Thrombin-activated PARs:G12/13 (active) dissociate
Thrombin activated PAR:G12/13 (active) => Thrombin-activated PARs + 2 G-protein beta-gamma complex + G-protein alpha (12/13):GTP
Compartment: plasma membrane
Where:
  G-protein alpha (12/13):GTP = any of G-protein alpha (12):GTP, G-protein alpha (13):GTP
PMID: 18577758, 8736705
Leads on, in another pathway, to: Gbeta:gamma recruits PI3K gamma; LARG activation by G alpha 12/13; Gbeta:gamma activation of PLC beta; PAK1:ARHGEF6 complex binds G-protein beta-gamma complex; G alpha (12/13) auto-inactivates by hydrolysing GTP to GDP; G beta-gamma complex and PIP3 recruit BTK to membrane; G alpha (13) activates Rho guanine nucleotide exchange factor 1 (p115-RhoGEF)

7. F2R binds ARRB1
F2R(42-425) [plasma membrane] + ARRB1 [cytosol] => F2R:ARRB1 [plasma membrane]
Where:
  F2R:ARRB1 = complex of ARRB1, F2R(42-425)
PMID: 17305471, 16580177
Next: step 8

8. F2R:ARRB1 binds MAPKs, SRC-1
MAPKs [cytosol] + SRC-2 [cytosol] + F2R:ARRB1 [plasma membrane] => F2R:ARRB1:MAPKs:SRC-1 [plasma membrane]
Where:
  MAPKs = any of MAPK1, MAPK3
  F2R:ARRB1:MAPKs:SRC-1 = complex of MAPKs, SRC-2, F2R:ARRB1
PMID: 17305471, 16580177, 9924018
Next: step 9

9. SRC-1 is activated (in F2R:ARRB1:MAPKs:SRC-1)
F2R:ARRB1:MAPKs:SRC-1 => F2R:ARRB1:MAPKs:SRC-1
Compartment: plasma membrane
PMID: 16580177, 9924018
Next: step 10

10. Activated SRC-1 activates MAPKs (in F2R:ARRB1:MAPKs:active SRC-1)
F2R:ARRB1:MAPKs:SRC-1 => F2R:ARRB1:active MAPKs:active SRC-1
Compartment: plasma membrane
Catalyst: F2R:ARRB1:MAPKs:SRC-1, protein tyrosine kinase activity (active unit: SRC-2) (EC 2.7.10.2)
Where:
  F2R:ARRB1:active MAPKs:active SRC-1 = complex of SRC-2, F2R:ARRB1, p-T,Y MAPKs
  p-T,Y MAPKs = any of p-T202,Y204-MAPK3, p-T185,Y187-MAPK1
  p-T202,Y204-MAPK3: with O-phospho-L-threonine at 202, O4'-phospho-L-tyrosine at 204
  p-T185,Y187-MAPK1: with O-phospho-L-threonine at 185, O4'-phospho-L-tyrosine at 187
PMID: 9228083, 16580177

11. F2R binds ARRB2
ARRB2 [cytosol] + F2R(42-425) [plasma membrane] => F2R:ARRB2 [plasma membrane]
Where:
  F2R:ARRB2 = complex of ARRB2, F2R(42-425)
PMID: 17305471, 16580177
Next: step 12

12. F2R:ARRB2 binds MAPKs, SRC-1
MAPKs [cytosol] + SRC-2 [cytosol] + F2R:ARRB2 [plasma membrane] => F2R:ARRB2:MAPKs:SRC-1 [plasma membrane]
Where:
  F2R:ARRB2:MAPKs:SRC-1 = complex of MAPKs, SRC-2, F2R:ARRB2
PMID: 17305471, 16580177
Next: step 13

13. SRC-1 bound to ARRB2 is not activated
F2R:ARRB2:MAPKs:SRC-1 => F2R:ARRB2:MAPKs:SRC-1
Compartment: plasma membrane
PMID: 16580177

14. Activated thrombin (factor IIa) cleaves F2R (PAR1), activating it
F2R(22-425) [plasma membrane] => F2R(42-425) [plasma membrane] + F2R(27-41) [extracellular region]
Catalyst: activated thrombin (factor IIa) [extracellular region], serine-type endopeptidase activity (EC 3.4.21.-)
PMID: 1672265

15. pro-F2R binds vorapaxar
vorapaxar [extracellular region] + F2R(22-425) [plasma membrane] => pro-F2R:vorapaxar [plasma membrane]
Where:
  vorapaxar = vorapaxar [Guide to Pharmacology:4047]
  pro-F2R:vorapaxar = complex of vorapaxar, F2R(22-425)
PMID: 20670195, 19715408, 32639031

Members (31): ARRB1, ARRB2, F2, F2R, F2RL2, F2RL3, GNA11, GNA12, GNA13, GNA14, GNAQ, GNB1, GNB2, GNB3, GNB4, GNB5, GNG10, GNG11, GNG12, GNG13, GNG2, GNG3, GNG4, GNG5, GNG7, GNG8, GNGT1, GNGT2, MAPK1, MAPK3, SRC

These steps make up the pathway: Thrombin signalling through proteinase activated receptors (PARs)
Reactome R-BTA-456926

Part of: Platelet activation, signaling and aggregation

PMID: 11001069, 16102047, 8982657